7,8-dihydroneopterin triphosphate biosynthesis in Micromonospora halophytica

Class: Cofactor biosynthesis. Proteins placed by automatic annotation (unreviewed entries).

Sub-pathway: 7,8-dihydroneopterin triphosphate from GTP
Step 1 of 1: GTP cyclohydrolase I (EC 3.5.4.16). Genes: folE (GA0070560_110111, A0A1C5IDV2)
  GTP + H2O = 7,8-dihydroneopterin 3'-triphosphate + formate + H(+) [RHEA:17473]
